Organism: Thermus thermamylovorans. Proteins placed by automatic annotation (unreviewed entries).

Sub-pathway: 5-phospho-alpha-D-ribose 1-diphosphate from D-ribose 5-phosphate (route I)
Step 1 of 1: ribose-phosphate diphosphokinase (EC 2.7.6.1). Genes: prs (ETP66_03300, A0A4Q9B579)
  D-ribose 5-phosphate + ATP = 5-phospho-alpha-D-ribose 1-diphosphate + AMP + H(+) [RHEA:15609]

Not placed at a step:
Member: phosphopentomutase (EC 5.4.2.7). Genes: deoB (ETP66_09035, A0A4Q9B2K9)
  2-deoxy-alpha-D-ribose 1-phosphate = 2-deoxy-D-ribose 5-phosphate [RHEA:27658]
  alpha-D-ribose 1-phosphate = D-ribose 5-phosphate [RHEA:18793]

Pathway: 5-phospho-alpha-D-ribose 1-diphosphate biosynthesis (metabolic intermediate biosynthesis) in Thermus thermamylovorans.
